Organism: Aureobasidium subglaciale EXF-2481. Proteins placed by automatic annotation (unreviewed entries).

Sub-pathway: (R)-lactate from methylglyoxal
Step 2 of 2: hydroxyacylglutathione hydrolase (EC 3.1.2.6). Genes: AUEXF2481DRAFT_30447 (A0A074YEI0)
  an S-(2-hydroxyacyl)glutathione + H2O = a 2-hydroxy carboxylate + glutathione + H(+) [RHEA:21864]

Not placed at a step:
Other members. Genes: AUEXF2481DRAFT_86417 (A0A074YW99)

Pathway: methylglyoxal degradation (secondary metabolite metabolism) in Aureobasidium subglaciale EXF-2481.
